Folate Metabolism in Caloramator mitchellensis VF08
Subsystem of EMBL GEMs Caloramator mitchellensis VF08, a genome-scale metabolic model of Caloramator mitchellensis VF08. It holds 10 reactions and 7 genes.
The model file names no subsystems; reactions are grouped by the subsystem or pathway that their identifiers have in BiGG, VMH, KEGG or MetaCyc, so a group may be only a fragment of its pathway.

1. Alkaline phosphatase  Dihydroneopterin, EC 3.1.3.1
   2-Amino-4-hydroxy-6-(erythro-1,2,3-trihydroxypropyl)dihydropteridine triphosphate + 3 H2O → Dihydroneopterin + 2 H+ + 3 Phosphate  (cytosol)
   Genes: WP_057976729.1

2. Formimidoyltransferase cyclodeaminase reversible, EC 4.3.1.4
   2 H+ + 5forthf c → 5,10-Methenyltetrahydrofolate + Ammonium  (cytosol)

3. Methenyltetrahydrofolate cyclohydrolase, EC 3.5.4.9
   H2O + 5,10-Methenyltetrahydrofolate ⇌ 10-Formyltetrahydrofolate + H+  (cytosol)
   Genes: WP_057976530.1 or WP_057976536.1 or WP_057978367.1

4. Methylenetetrahydrofolate dehydrogenase (NADP), EC 1.5.1.5
   5,10-Methylenetetrahydrofolate + NADP+ ⇌ 5,10-Methenyltetrahydrofolate + NADPH  (cytosol)
   Genes: WP_057978367.1

5. Glycolaldehyde dehydrogenase, EC 1.2.1.21
   Glycolaldehyde + H2O + NAD+ → Glycolate + 2 H+ + NADH  (cytosol)

6. Formimidoyltransferase cyclodeaminase, EC 4.3.1.4
   L-Glutamate + 5forthf c ⇌ H+ + 5,6,7,8-Tetrahydrofolate + N-Formimidoyl-L-glutamate  (cytosol)
   Genes: WP_057977032.1

7. Formate-tetrahydrofolate ligase, EC 6.3.4.3
   ATP + Formate + 5,6,7,8-Tetrahydrofolate → 10-Formyltetrahydrofolate + ADP + Phosphate  (cytosol)
   Genes: WP_057976536.1 or WP_057978367.1

8. 2-amino-4-hydroxy-6-hydroxymethyldihydropteridine diphosphokinase
   ATP + 2 Amino 4 hydroxy 6 hydroxymethyl 7 8 dihydropteridine → AMP + H+ + 2 Amino 4 hydroxy 6 hydroxymethyl 7 8 dihydropteridine diphosphate  (cytosol)
   Genes: WP_057975907.1

9. Dihydropteroate synthase, EC 2.5.1.15
   4-Aminobenzoate + 2 Amino 4 hydroxy 6 hydroxymethyl 7 8 dihydropteridine diphosphate → Dihydropteroate + Diphosphate  (cytosol)
   Genes: WP_057975906.1

10. Methylenetetrahydrofolate dehydrogenase  NAD, EC 1.5.1.15
   5,10-Methylenetetrahydrofolate + NAD+ → 5,10-Methenyltetrahydrofolate + NADH  (cytosol)
   Genes: WP_057978367.1